Cellulose degradation in Cryptococcus floricola

Class: Glycan metabolism. Proteins placed by automatic annotation (unreviewed entries).

Other members. Genes: B9479_007795 (A0A5D3AJB6)
